IMP biosynthesis via salvage pathway in Zosterops lateralis melanops

Class: Purine metabolism. Proteins placed by automatic annotation (unreviewed entries).

Sub-pathway: IMP from AMP
Step 1 of 1: AMP deaminase (EC 3.5.4.6). Genes: ENSZLMG00000002269.1 (A0A8D2NQN7), ENSZLMG00000001535.1 (A0A8D2NSB0), ENSZLMG00000005620.1 (A0A8D2P2H5)
  AMP + H2O + H(+) = IMP + NH4(+) [RHEA:14777]

Sub-pathway: IMP from hypoxanthine
Step 1 of 1: hypoxanthine phosphoribosyltransferase (EC 2.4.2.8). Genes: ENSZLMG00000008520.1 (A0A8D2PH53)
  GMP + diphosphate = guanine + 5-phospho-alpha-D-ribose 1-diphosphate [RHEA:25424]
  IMP + diphosphate = hypoxanthine + 5-phospho-alpha-D-ribose 1-diphosphate [RHEA:17973]
